Glycolysis in Planococcus massiliensis

Class: Carbohydrate degradation. Proteins placed by automatic annotation (unreviewed entries).

Sub-pathway: D-glyceraldehyde 3-phosphate and glycerone phosphate from D-glucose
Step 2 of 4: glucose-6-phosphate isomerase (EC 5.3.1.9). Genes: pgi (BN1080_01121, A0A098EIT0)
  alpha-D-glucose 6-phosphate = beta-D-fructose 6-phosphate [RHEA:11816]
Step 3 of 4: 6-phosphofructokinase (EC 2.7.1.11). Genes: pfkA (BN1080_02176, A0A098EN61)
  beta-D-fructose 6-phosphate + ATP = beta-D-fructose 1,6-bisphosphate + ADP + H(+) [RHEA:16109]
Step 4 of 4: fructose-bisphosphate aldolase (EC 4.1.2.13). Genes: fda (BN1080_02702, A0A098EN33)
  beta-D-fructose 1,6-bisphosphate = D-glyceraldehyde 3-phosphate + dihydroxyacetone phosphate [RHEA:14729]

Sub-pathway: D-glyceraldehyde 3-phosphate from glycerone phosphate
Step 1 of 1: triose-phosphate isomerase (EC 5.3.1.1). Genes: tpiA (BN1080_02411, A0A098EM88)
  D-glyceraldehyde 3-phosphate = dihydroxyacetone phosphate [RHEA:18585]

Sub-pathway: pyruvate from D-glyceraldehyde 3-phosphate
Step 2 of 5: phosphoglycerate kinase (EC 2.7.2.3). Genes: pgk (BN1080_02412, A0A098ENN6)
  (2R)-3-phosphoglycerate + ATP = (2R)-3-phospho-glyceroyl phosphate + ADP [RHEA:14801]
Step 3 of 5: phosphoglycerate mutase (2,3-diphosphoglycerate-dependent) (EC 5.4.2.11); phosphoglycerate mutase (2,3-diphosphoglycerate-independent) (EC 5.4.2.12). Genes: gpmI (BN1080_02410, A0A098EMB9)
  (2R)-2-phosphoglycerate = (2R)-3-phosphoglycerate [RHEA:15901]
Step 4 of 5: phosphopyruvate hydratase (EC 4.2.1.11). Genes: eno (BN1080_02409, A0A098ENS2)
  (2R)-2-phosphoglycerate = phosphoenolpyruvate + H2O [RHEA:10164]
Step 5 of 5: pyruvate kinase (EC 2.7.1.40). Genes: pyk (BN1080_02175, A0A098EPI8)
  pyruvate + ATP = phosphoenolpyruvate + ADP + H(+) [RHEA:18157]
